MapMan bin: Protein translocation > mitochondrion > inner mitochondrion membrane TIM translocation system > component Tim23
Species: Musa acuminata
Database: MapMan bin assignment (PLAZA 5.0)
Identifier: 23.2.3.5
Parent bin: Protein translocation > mitochondrion > inner mitochondrion membrane TIM translocation system

Genes assigned to this bin (4):
Ma02_g11810, Ma04_g23810, Ma04_g36970, Ma06_g17330
